Protoheme biosynthesis in Nocardioides mangrovicus

Class: Porphyrin-containing compound metabolism. Proteins placed by automatic annotation (unreviewed entries).

Member: coproporphyrinogen III oxidase (coproporphyrin-forming) (EC 1.3.3.15). Genes: hemG (D9V37_11565, A0A3L8P234)
  coproporphyrinogen III + 3 O2 = coproporphyrin III + 3 H2O2 [RHEA:43436]
Member: coproporphyrin ferrochelatase (EC 4.99.1.9). Genes: cpfC (D9V37_11845, A0A3L8P3T9)
  Fe-coproporphyrin III + 2 H(+) = coproporphyrin III + Fe(2+) [RHEA:49572]
